Organism: Dioscorea dumetorum
Source: MapMan bin assignment (PLAZA 5.0)

Genes assigned to this bin (12):
DDU002G0196, DDU320G0006, DDU430G0155, DDU463G0012, DDU491G0009, DDU556G1047, DDU556G1104, DDU689G0267, DDU739G0333, DDU852G0010, DDU879G0034, DDU879G0472

MapMan bin: Nucleotide metabolism > purines > phosphotransfers > adenylate kinase
Identifier: 6.1.4.1
Parent bin: Nucleotide metabolism > purines > phosphotransfers
